A KEGG organism pathway
Organism: Necator americanus (New World hookworm) (Eukaryotes > Animals > other Ecdysozoa > Nematodes)
Derived from the reference map by orthology, which does not show that the pathway is active here.

[Reactions]
Ammonia => L-Glutamine. ATP + L-Glutamate + Ammonia <=> ADP + Orthophosphate + L-Glutamine (R00253, EC 6.3.1.2). Catalysed by glutamine synthetase: NECAME_05025, NECAME_09453, NECAME_09455.
L-Glutamate <=> Ammonia. L-Glutamate + NAD+ + H2O <=> 2-Oxoglutarate + Ammonia + NADH + H+ (R00243, EC 1.4.1.3). Catalysed by glutamate dehydrogenase (NAD(P)+): NECAME_04011, NECAME_04012.
L-Glutamate <=> Ammonia. L-Glutamate + NADP+ + H2O <=> 2-Oxoglutarate + Ammonia + NADPH + H+ (R00248, EC 1.4.1.3). Catalysed by glutamate dehydrogenase (NAD(P)+): NECAME_04011, NECAME_04012.
CO2 => HCO3-. HCO3- + H+ <=> CO2 + H2O (R10092, EC 4.2.1.1). Catalysed by carbonic anhydrase: NECAME_01187, NECAME_10104; carbonic anhydrase: NECAME_15658; carbonic anhydrase: NECAME_06244, NECAME_07134; carbonic anhydrase 2: NECAME_06528, NECAME_06529.

[Compounds on the reference map, across all species]
Oxygen; CO2; Ammonia; L-Glutamate; Formate; L-Glutamine; Nitrite; Carbamoyl phosphate; Hydroxylamine; Nitrate; HCO3-; Formamide; Nitric oxide; Nitrogen; Nitrile; Nitrous oxide; Cyanate; Carbamate; Hydrazine; Nitroalkane

Name of this pathway: Nitrogen metabolism - Necator americanus (New World hookworm)
KEGG pathway nai00910
Class: Metabolism > Energy metabolism

The biological process of the nitrogen cycle is a complex interplay among different microorganisms catalyzing different reactions, where nitrogen is found in various oxidation states ranging from +5 in nitrate to -3 in ammonia. The core nitrogen cycle involves four reduction pathways and two oxidation pathways. Nitrogen fixation is the process of reducing atmospheric molecular nitrogen to ammonia, a biologically useful reduced form incorporated into amino acids and other vital compounds. The ability of fixing atmospheric nitrogen by the nitrogenase enzyme complex is present in restricted prokaryotes (diazotrophs). The other reduction pathways are assimilatory nitrate reduction and dissimilatory nitrate reduction both for conversion to ammonia, and denitrification. Denitrification is a respiration in which nitrate or nitrite is reduced as a terminal electron acceptor under low oxygen or anoxic conditions, producing gaseous nitrogen compounds (N2, NO and N2O) to the atmosphere. The two oxidation pathways are nitrification and anaerobic ammonium oxidation (anammox). Nitrification is the oxidation of ammonia (NH3) with oxygen into nitrite followed by the oxidation of nitrite into nitrate. The first step is performed by ammonia-oxidizing microorganisms (e.g., Nitrosomonas and Nitrosococcus) and the second step by nitrite-oxidizing microorganisms (e.g., Nitrobacter). Anammox is a biochemical process of oxidizing ammonium (NH4+) into dinitrogen gas (N2) using nitrite as an electron acceptor. It occurs in the anammoxosome, a membrane bound compartment inside the cytoplasm, of anammox bacteria (e.g., Planctomycetes).

[Related pathways]
Arginine biosynthesis; Alanine, aspartate and glutamate metabolism; Glyoxylate and dicarboxylate metabolism
